One subsystem of 319707.12 (emmamglass/ProbioticsAndWomensHealth), a genome-scale metabolic model of Mycolicibacterium aubagnense: 18 reactions and 41 genes.
The model file names no subsystems; reactions are grouped by the subsystem or pathway that their identifiers have in BiGG, VMH, KEGG or MetaCyc, so a group may be only a fragment of its pathway.
Identifiers like axo:NH44784_059091 are KEGG genes, often of other species, which seem to stand in for this genome's matching genes.

reaction | equation | compartment | EC | gene rule | PMID
Arylformamidase | N-Formylkynurenine + H2O <-> Formate + L-Kynurenine + H+ | cytosol | 3.5.1.9 | axo:NH44784_059091 or achb:DVB37_23440 or lyk:FLP23_01115 or pcon:B0A89_04965 | -
Aryl-formylamine amidohydrolase | 5-Hydroxy-N-formylkynurenine + H2O <-> 5-Hydroxykynurenine + Formate + H+ | cytosol | 3.5.1.9 | axo:NH44784_059091 or achb:DVB37_23440 or lyk:FLP23_01115 or pcon:B0A89_04965 | -
N-Formylanthranilate amidohydrolase | Formylanthranilate + H2O <-> Anthranilate + Formate + H+ | cytosol | 3.5.1.9 | axo:NH44784_059091 or achb:DVB37_23440 or lyk:FLP23_01115 or pcon:B0A89_04965 | -
2-Amino-3-carboxymuconate semialdehyde carboxy-lyase | 2-Amino-3-carboxymuconate semialdehyde + H+ -> 2-Aminomuconate semialdehyde + CO2 | cytosol | 4.1.1.45 | mcht:MCHIJ_22530 or sti:Sthe_0108 or cee:CENDO_03475 or mih:BJP65_09785 or nre:BES08_20325 or sld:T261_7860 | -
Indolepyruvate Decarboxylase | Indolepyruvate + H+ <-> Indoleacetaldehyde + CO2 | cytosol | 4.1.1.43, 4.1.1.74 | ngv:CDO52_11105 | -
Indole-3-acetaldehyde:NAD+ oxidoreductase | H2O + NAD + Indoleacetaldehyde <-> NADH + 2 H+ + Indoleacetate | cytosol | 1.2.1.3 | mter:4434518_03495 or mdx:BTO20_34820 or mnv:MNVI_29360 or mpa:MAP_1658 or mcht:MCHIJ_20770 or mphl:MPHLCCUG_03719 or bxe:Bxe_A0172 or mgro:FZ046_12905 or mhas:MHAS_04151 or mcb:Mycch_2488 or mthn:4412656_00421 | -
3-Indoleacetonitrile aminohydrolase | 2 H2O + 3-Indoleacetonitrile <-> NH3 + Indoleacetate | cytosol | 3.5.5.1 | mter:4434518_00326 | -
2-Aminomuconate Aminohydrolase | o-Aminomuconate + H2O -> 4-Oxalocrotonate + NH3 | cytosol | 3.5.99.5 | sufl:FIL70_14010 | -
Hydorogen-peroxide:hydrogen-peroxide oxidoreductase | 2 3-Hydroxyanthranilate + 4 O2 -> 2 O2- + Cinnavalininate + 2 H2O2 + 2 H+ | cytosol | 1.11.1.21, 1.11.1.6 | rsa:RSal33209_0845 or mdx:BTO20_02385 or mdx:BTO20_26400 or mcb:Mycch_0031 or ccro:CMC5_017120 | -
2-Oxoadipate Dehydrogenase Complex | NAD + CoA + 2-Oxoadipate <-> NADH + CO2 + Glutaryl-CoA | cytosol | 1.2.4.2, 1.8.1.4, 2.3.1.61 | bsd:BLASA_3982 | -
Tryptamine:Oxygen Oxidoreductase(Deaminating) | Tryptamine + H2O + O2 -> NH3 + H2O2 + Indoleacetaldehyde | cytosol | 1.4.3.22, 1.4.3.4, 1.4.3.6 | mft:XA26_34530 | -
Serotonin Oxidase | Serotonin + H2O + O2 -> NH3 + H2O2 + 5-Hydroxyindoleacetaldehyde | cytosol | 1.4.3.4 | mft:XA26_34530 | -
5-Hydroxyindoleacetaldehyde:NAD+ oxidoreductase | 5-Hydroxyindoleacetaldehyde + H2O + NAD <-> 5-Hydroxyindoleacetate + NADH + 2 H+ | cytosol | 1.2.1.3 | mter:4434518_03495 or mdx:BTO20_34820 or mnv:MNVI_29360 or mpa:MAP_1658 or mcht:MCHIJ_20770 or mphl:MPHLCCUG_03719 or bxe:Bxe_A0172 or mgro:FZ046_12905 or mhas:MHAS_04151 or mcb:Mycch_2488 or mthn:4412656_00421 | -
3-Hydroxykynurenamine:Oxygen Oxidoreductase(Deaminating)(Flavin-Containing) | 3-Hydroxykynurenamine + O2 -> Quinoline-4,8-diol + NH3 + H2O2 | cytosol | 1.4.3.4 | mft:XA26_34530 | -
5-Hydroxykynurenamine:Oxygen Oxidoreductase(Deaminating)(Flavin-Containing) | 5-Hydroxykynurenamine + O2 -> Quinoline-4,6-diol + NH3 + H2O2 | cytosol | 1.4.3.4 | mft:XA26_34530 | -
L-Tryptophan:oxygen 2-oxidoreductase(decarboxylating) | O2 + L-Tryptophan -> Indole-3-acetamide + H2O + CO2 | cytosol | 1.13.12.3 | xpo:XPG1_3347 | -
Indole-3-acetamide hydro-lyase | Indole-3-acetamide <-> 3-Indoleacetonitrile + H2O | cytosol | 4.2.1.84 | shy:SHJG_0832 or phr:C6569_03210 | -
Indole Acetamide Hydrolase | H2O + Indole-3-acetamide -> Indoleacetate + NH3 | cytosol | 3.5.1.4 | mphl:MPHLCCUG_03463 or fbt:D770_25305 or mhas:MHAS_02538 or mvq:MYVA_1393 or nah:F5544_36215 or msa:Mycsm_04812 or lagg:B0E33_10030 | -

Subsystem: Tryptophan metabolism